Gut microbiome atlas model msp_0187: Exchange and demand reactions
Organism: Bacteroides togonis (metagenomic species pangenome msp_0187)
141 reactions.

Boundary reactions, boundary, both ways: Cl-; Cu2+; Mg; Ca2+; H2O; Fe2+; fe3; L-Alanine; L-Arginine; L-Asparagine; L-Aspartate; L-Cysteine; L-Glutamate; L-Glutamine; L-Histidine; L-Isoleucine; L-Leucine; L-Lysine; L-Methionine; L-Phenylalanine; L-Threonine; L-Tryptophan; L-Tyrosine; L-Valine; Glycine; L-Proline; Mn2+; Co2+; Folate; H+; Zn2+; L-Serine.
Boundary reactions, boundary, enters the system: Sulfate; Phosphate; D-Glucose; Adenosine; AMP; Deoxyadenosine; Deoxycytidine; D-Ribose; Heme; HYXN; Inosine; LACT; L-Arabinose; Maltose; Niacin; Pyridoxal; Riboflavin; Sucrose; Thyminose; Uracil; Uridine; D-Arabinose; PAN; D-Fructose; D-Mannose; L-Rhamnose; beta D-Galactose; Starch; Melibiose.
Boundary reactions, boundary, closed by default: NH3; Nitrite; O2; Amylotriose; BIOT; Cytidine; Cytosine; D-Alanine; Deoxyguanosine; Deoxyinosine; Deoxyuridine; D-Serine; GLUM; Glycerol; GSH; Guanine; Homocysteine; L-Inositol; Ornithine; PPi; XAN; 5'-Deoxyadenosine; BET; Calomide; Carnosine; Cbl; Citrate; Cys-Gly; Dulcose; Glycolaldehyde; Maltohexaose; Methanol; N-Acetyl-D-glucosamine; PM; Putrescine; Sorbitol; Spermidine; Taurine; Thiamin; TRHL; Oxidized glutathione; Adenine; Nicotinamide; D-Glutamate; N-Acetyl-D-mannosamine; Siroheme; Selenate; Menaquinone 7; 2-Demethylmenaquinone 8; Menaquinone 8; Ubiquinone-8; ABEE; Neu5Ac; Nicotinamide ribonucleotide; 1,2-Diacyl-sn-glycerol dioctadecanoyl; Cholesterol; L-Fucose; Arabinan; Amylose; Melitose; H2O2; Sulfite.
Boundary reactions, boundary, leaves the system: Biomass; Butyrate; D-Lactate; Ethanol; Formate; L-Lactate; Propionate; CO2; Acetate; Succinate; (S,S)-2,3-Butanediol; H2S; Acetaldehyde; Choline; Acetoacetate; Fumarate; indol; Isovaleric acid.